MapMan bin: Protein translocation > mitochondrion > inner mitochondrion membrane TIM translocation system > component Tim21
Species: Quercus lobata
Database: MapMan bin assignment (PLAZA 5.0)
Identifier: 23.2.3.6
Parent bin: Protein translocation > mitochondrion > inner mitochondrion membrane TIM translocation system

Genes assigned to this bin (1):
- QL09p042955
